Organism: Trichoderma harzianum CBS 226.95. Proteins placed by automatic annotation (unreviewed entries).

Sub-pathway: UDP-alpha-D-glucuronate from UDP-alpha-D-glucose
Step 1 of 1: UDP-glucose 6-dehydrogenase (EC 1.1.1.22). Genes: M431DRAFT_511652 (A0A2T4A0Z4)
  UDP-alpha-D-glucose + 2 NAD(+) + H2O = UDP-alpha-D-glucuronate + 2 NADH + 3 H(+) [RHEA:23596]

Pathway: UDP-alpha-D-glucuronate biosynthesis (nucleotide-sugar biosynthesis) in Trichoderma harzianum CBS 226.95.
